# Nucleotide metabolism > pyrimidines > phosphotransfers > uridylate kinase

Organism: Chenopodium quinoa
Source: MapMan bin assignment (PLAZA 5.0)

Genes assigned to this bin (7):
LOC110692966, AUR62016179, AUR62022382, AUR62034314, LOC110725348, LOC110714267, AUR62019173

Identifier: 6.2.3.1
Parent bin: Nucleotide metabolism > pyrimidines > phosphotransfers
